L-proline biosynthesis in Izhakiella capsodis

Class: Amino-acid biosynthesis. Proteins placed by automatic annotation (unreviewed entries).

Sub-pathway: L-glutamate 5-semialdehyde from L-glutamate
Step 1 of 2: glutamate 5-kinase (EC 2.7.2.11). Genes: proB (SAMN05216516_106165, A0A1I4YK53)
  L-glutamate + ATP = L-glutamyl 5-phosphate + ADP [RHEA:14877]
Step 2 of 2: glutamate-5-semialdehyde dehydrogenase (EC 1.2.1.41). Genes: proA (SAMN05216516_106164, A0A1I4YK90)
  L-glutamate 5-semialdehyde + phosphate + NADP(+) = L-glutamyl 5-phosphate + NADPH + H(+) [RHEA:19541]

Sub-pathway: L-proline from L-glutamate 5-semialdehyde
Step 1 of 1: pyrroline-5-carboxylate reductase (EC 1.5.1.2). Genes: proC (SAMN05216516_102320, A0A1I4W6T6)
  L-proline + NAD(+) = (S)-1-pyrroline-5-carboxylate + NADH + 2 H(+) [RHEA:14105]
  L-proline + NADP(+) = (S)-1-pyrroline-5-carboxylate + NADPH + 2 H(+) [RHEA:14109]
